Lipid metabolism > lipid degradation > sphingolipid degradation > ceramidase activities > neutral ceramidase (NCER)
Oryza brachyantha, MapMan bin assignment (PLAZA 5.0)

Identifier: 5.7.5.2.1
Parent bin: Lipid metabolism > lipid degradation > sphingolipid degradation > ceramidase activities

Genes assigned to this bin (1):
- LOC102715249 (neutral ceramidase)
